# Amino acid metabolism > biosynthesis > aspartate family

Organism: Saccharum spontaneum
Source: MapMan bin assignment (PLAZA 5.0)

Amino acid metabolism > biosynthesis > aspartate family > asparagine (39):
Sspon.01G0037840-1B, Sspon.06G0001420-4D, Sspon.01G0037840-2C, Sspon.05G0036620-1C, Sspon.08G0010330-1P, Sspon.05G0036600-1C, Sspon.06G0001420-1A, Sspon.05G0036630-1C, Sspon.01G0051030-1P, Sspon.08G0021490-2D, Sspon.07G0016690-1P, Sspon.01G0057530-1D, Sspon.01G0051030-1C, Sspon.07G0016690-1A, Sspon.08G0010340-1P, Sspon.01G0044990-3D, Sspon.05G0002190-1P, Sspon.01G0057210-1D, Sspon.05G0002190-1A, Sspon.06G0001420-2B, Sspon.06G0001420-1P, Sspon.07G0016690-3D, Sspon.06G0001420-2P, Sspon.07G0016690-2C, Sspon.01G0051030-2D,
Sspon.08G0021490-1B, Sspon.08G0012130-3C, Sspon.01G0037840-1P, Sspon.01G0044990-1B, Sspon.05G0002190-2D, Sspon.01G0057540-1D, Sspon.08G0012130-1A, Sspon.06G0001420-3C, Sspon.01G0037840-2P, Sspon.05G0036610-1C, Sspon.01G0044990-2C, Sspon.06G0019520-1B, Sspon.08G0010330-1A, Sspon.06G0024850-2C

Amino acid metabolism > biosynthesis > aspartate family > aspartate-derived amino acids (146):
- Sspon.01G0007690-1A
- Sspon.02G0020410-1T
- Sspon.01G0054320-1C
- Sspon.01G0010750-1A
- Sspon.06G0004460-2B
- Sspon.06G0014070-3C
- Sspon.06G0004460-4D
- Sspon.01G0006520-2B
- Sspon.04G0011740-2C
- Sspon.03G0039130-1C
- Sspon.02G0043590-1B
- Sspon.06G0014070-2B
- Sspon.03G0010130-1P
- Sspon.06G0028480-1C
- Sspon.03G0008460-1A
- Sspon.01G0018360-2B
- Sspon.02G0006700-2C
- Sspon.01G0016590-1A
- Sspon.01G0032840-2D
- Sspon.06G0014070-4D
- Sspon.01G0028570-2P
- Sspon.05G0031760-2D
- Sspon.08G0013460-1P
- Sspon.02G0031860-4D
- Sspon.03G0018000-1A
- Sspon.01G0032840-1P
- Sspon.07G0002850-3C
- Sspon.01G0036410-2C
- Sspon.01G0006520-3D
- Sspon.01G0003310-4P
- Sspon.01G0028570-2B
- Sspon.01G0026460-1A
- Sspon.01G0028570-1P
- Sspon.02G0030730-3C
- Sspon.07G0002850-2B
- Sspon.01G0028570-1A
- Sspon.01G0017540-1A
- Sspon.07G0018540-4D
- Sspon.06G0004320-1A
- Sspon.01G0018360-1A
- Sspon.02G0006700-1A
- Sspon.08G0004490-3C
- Sspon.06G0007610-1A
- Sspon.05G0005440-1A
- Sspon.03G0010130-2P
- Sspon.02G0039260-2C
- Sspon.06G0004460-2P
- Sspon.02G0030730-2B
- Sspon.01G0021330-1A
- Sspon.01G0003310-3P
- Sspon.01G0054310-2D
- Sspon.03G0010130-1A
- Sspon.02G0006700-3D
- Sspon.01G0046880-2D
- Sspon.03G0010130-3C
- Sspon.06G0004460-1A
- Sspon.01G0007690-1P
- Sspon.01G0021330-3C
- Sspon.01G0003310-5P
- Sspon.02G0017280-1A
- Sspon.04G0011740-1A
- Sspon.01G0057720-1D
- Sspon.03G0008460-2C
- Sspon.02G0030730-1A
- Sspon.01G0032840-1A
- Sspon.03G0018000-3C
- Sspon.01G0010750-3C
- Sspon.03G0010130-3P
- Sspon.01G0007690-2C
- Sspon.05G0017090-2B
- Sspon.02G0030730-4D
- Sspon.04G0008600-3C
- Sspon.01G0024520-2B
- Sspon.06G0004460-1T
- Sspon.01G0024520-1P
- Sspon.01G0003310-2P
- Sspon.01G0003310-4D
- Sspon.03G0010130-2B
- Sspon.02G0031860-1A
- Sspon.01G0000340-1A
- Sspon.06G0004460-3C
- Sspon.01G0028570-3D
- Sspon.01G0052770-2D
- Sspon.06G0007610-2B
- Sspon.01G0007690-3D
- Sspon.02G0020410-1A
- Sspon.01G0003310-2B
- Sspon.01G0036410-1B
- Sspon.05G0017090-3C
- Sspon.05G0001320-2D
- Sspon.07G0018540-2B
- Sspon.06G0002830-3D
- Sspon.06G0004320-2C
- Sspon.02G0020410-2C
- Sspon.05G0016220-1A
- Sspon.04G0008600-1A
- Sspon.06G0002830-1A
- Sspon.08G0004490-1P
- Sspon.01G0000340-2C
- Sspon.01G0003310-1A
- Sspon.01G0054310-1C
- Sspon.01G0003310-1P
- Sspon.01G0000340-3D
- Sspon.01G0016590-2C
- Sspon.01G0052770-1C
- Sspon.02G0039260-1B
- Sspon.01G0052770-1P
- Sspon.01G0036410-1P
- Sspon.05G0016220-3C
- Sspon.05G0001320-1T
- Sspon.03G0027730-1B
- Sspon.05G0016220-2B
- Sspon.06G0014070-1T
- Sspon.04G0008600-2B
- Sspon.08G0004490-2B
- Sspon.03G0008460-1P
- Sspon.01G0003310-3C
- Sspon.06G0002830-2P
- Sspon.02G0008440-1A
- Sspon.08G0004490-1A
- Sspon.07G0016290-1A
- Sspon.06G0002830-1P
- Sspon.05G0031760-1C
- Sspon.05G0001320-1A
- Sspon.01G0032840-2P
- Sspon.01G0026420-1A
- Sspon.02G0031860-1P
- Sspon.01G0024520-1A
- Sspon.03G0010130-4D
- Sspon.02G0017280-2D
- Sspon.02G0031860-2B
- Sspon.01G0024520-4D
- Sspon.05G0001320-1P
- Sspon.01G0006520-1A
- Sspon.03G0018000-2B
- Sspon.06G0014070-1A
- Sspon.08G0013460-2B
- Sspon.01G0024520-3C
- Sspon.02G0020410-3D
- Sspon.07G0002850-1A
- Sspon.01G0046880-1B
- Sspon.01G0017540-2D
- Sspon.07G0018540-3C
- Sspon.03G0008460-3D
- Sspon.05G0017090-1A
- Sspon.07G0018540-1A

Identifier: 4.1.2
Parent bin: Amino acid metabolism > biosynthesis
Child terms with annotated genes: Amino acid metabolism > biosynthesis > aspartate family > asparagine (39); Amino acid metabolism > biosynthesis > aspartate family > aspartate-derived amino acids (146)
